Selenocysteinyl-tRNA(Sec) biosynthesis in Herbidospora solisilvae

Class: Aminoacyl-tRNA biosynthesis. Proteins placed by automatic annotation (unreviewed entries).

Sub-pathway: L-seryl-tRNA(Sec) from L-serine and tRNA(Sec)
Step 1 of 1: serine--tRNA ligase (EC 6.1.1.11). Genes: serS (GT755_10335, A0A7C9JBQ3)
  tRNA(Ser) + L-serine + ATP = L-seryl-tRNA(Ser) + AMP + diphosphate + H(+) [RHEA:12292]
  tRNA(Sec) + L-serine + ATP = L-seryl-tRNA(Sec) + AMP + diphosphate + H(+) [RHEA:42580]

Sub-pathway: selenocysteinyl-tRNA(Sec) from L-seryl-tRNA(Sec) (bacterial route)
Step 1 of 1: L-seryl-tRNA(Sec) selenium transferase (EC 2.9.1.1). Genes: selA (GT755_34430, A0A7C9NM44)
  L-seryl-tRNA(Sec) + selenophosphate + H(+) = L-selenocysteinyl-tRNA(Sec) + phosphate [RHEA:22728]
